A KEGG organism pathway
Organism: Streptococcus ruminicola (Prokaryotes > Bacteria > Bacilli > Streptococcus)
Derived from the reference map by orthology, which does not show that the pathway is active here.

Reaction sequence 1:
(1) 5-Phospho-alpha-D-ribose 1-diphosphate + L-Glutamine => 5-Phosphoribosylamine. 5-Phosphoribosylamine + Diphosphate + L-Glutamate <=> L-Glutamine + 5-Phospho-alpha-D-ribose 1-diphosphate + H2O (R01072, EC 2.4.2.14). Catalysed by amidophosphoribosyltransferase: GPZ88_04625.
(2) 5-Phosphoribosylamine => 5'-Phosphoribosylglycinamide. ATP + 5-Phosphoribosylamine + Glycine <=> ADP + Orthophosphate + 5'-Phosphoribosylglycinamide (R04144, EC 6.3.4.13). Catalysed by phosphoribosylamine---glycine ligase: purD (GPZ88_04650).
(3) 5'-Phosphoribosylglycinamide => 5'-Phosphoribosyl-N-formylglycinamide. 10-Formyltetrahydrofolate + 5'-Phosphoribosylglycinamide <=> Tetrahydrofolate + 5'-Phosphoribosyl-N-formylglycinamide (R04325, EC 2.1.2.2). Catalysed by phosphoribosylglycinamide formyltransferase 1: purN (GPZ88_04640).
(4) 5'-Phosphoribosyl-N-formylglycinamide => 2-(Formamido)-N1-(5'-phosphoribosyl)acetamidine. ATP + 5'-Phosphoribosyl-N-formylglycinamide + L-Glutamine + H2O <=> ADP + Orthophosphate + 2-(Formamido)-N1-(5'-phosphoribosyl)acetamidine + L-Glutamate (R04463, EC 6.3.5.3). Catalysed by phosphoribosylformylglycinamidine synthase: GPZ88_04620.
(5) 2-(Formamido)-N1-(5'-phosphoribosyl)acetamidine => Aminoimidazole ribotide. ATP + 2-(Formamido)-N1-(5'-phosphoribosyl)acetamidine <=> ADP + Orthophosphate + Aminoimidazole ribotide (R04208, EC 6.3.3.1). Catalysed by phosphoribosylformylglycinamidine cyclo-ligase: GPZ88_04635.
(6) Aminoimidazole ribotide => 5-Carboxyamino-1-(5-phospho-D-ribosyl)imidazole. ATP + Aminoimidazole ribotide + HCO3- <=> ADP + Orthophosphate + 5-Carboxyamino-1-(5-phospho-D-ribosyl)imidazole (R07404, EC 6.3.4.18). Catalysed by 5-(carboxyamino)imidazole ribonucleotide synthase: purK (GPZ88_04665).
(7) 5-Carboxyamino-1-(5-phospho-D-ribosyl)imidazole <=> 1-(5-Phospho-D-ribosyl)-5-amino-4-imidazolecarboxylate (R07405, EC 5.4.99.18). Catalysed by 5-(carboxyamino)imidazole ribonucleotide mutase: purE (GPZ88_04660).
(8) 1-(5-Phospho-D-ribosyl)-5-amino-4-imidazolecarboxylate <=> 1-(5'-Phosphoribosyl)-5-amino-4-(N-succinocarboxamide)-imidazole. ATP + 1-(5-Phospho-D-ribosyl)-5-amino-4-imidazolecarboxylate + L-Aspartate <=> ADP + Orthophosphate + 1-(5'-Phosphoribosyl)-5-amino-4-(N-succinocarboxamide)-imidazole (R04591, EC 6.3.2.6). Catalysed by phosphoribosylaminoimidazole-succinocarboxamide synthase: GPZ88_04615.
(9) 1-(5'-Phosphoribosyl)-5-amino-4-(N-succinocarboxamide)-imidazole <=> 1-(5'-Phosphoribosyl)-5-amino-4-imidazolecarboxamide. 1-(5'-Phosphoribosyl)-5-amino-4-(N-succinocarboxamide)-imidazole <=> Fumarate + 1-(5'-Phosphoribosyl)-5-amino-4-imidazolecarboxamide (R04559, EC 4.3.2.2). Catalysed by adenylosuccinate lyase: purB (GPZ88_04675).
(10) 1-(5'-Phosphoribosyl)-5-amino-4-imidazolecarboxamide => 1-(5'-Phosphoribosyl)-5-formamido-4-imidazolecarboxamide. 10-Formyltetrahydrofolate + 1-(5'-Phosphoribosyl)-5-amino-4-imidazolecarboxamide <=> Tetrahydrofolate + 1-(5'-Phosphoribosyl)-5-formamido-4-imidazolecarboxamide (R04560, EC 2.1.2.3). Catalysed by phosphoribosylaminoimidazolecarboxamide formyltransferase / IMP cyclohydrolase: purH (GPZ88_04645).
(11) 1-(5'-Phosphoribosyl)-5-formamido-4-imidazolecarboxamide <=> IMP. IMP + H2O <=> 1-(5'-Phosphoribosyl)-5-formamido-4-imidazolecarboxamide (R01127, EC 3.5.4.10). Catalysed by phosphoribosylaminoimidazolecarboxamide formyltransferase / IMP cyclohydrolase: purH.

Reaction sequence 2:
(1) IMP => Xanthosine 5'-phosphate. IMP + NAD+ + H2O <=> Xanthosine 5'-phosphate + NADH + H+ (R01130, EC 1.1.1.205). Catalysed by IMP dehydrogenase: guaB (GPZ88_04275).
(2) Xanthosine 5'-phosphate => GMP. ATP + Xanthosine 5'-phosphate + Ammonia <=> AMP + Diphosphate + GMP (R01230, EC 6.3.5.2). Catalysed by GMP synthase (glutamine-hydrolysing): guaA (GPZ88_08685). Alternatively: ATP + Xanthosine 5'-phosphate + L-Glutamine + H2O <=> AMP + Diphosphate + GMP + L-Glutamate (R01231, EC 6.3.5.2). Catalysed by GMP synthase (glutamine-hydrolysing): guaA.
(3) GMP <=> GDP. ATP + GMP <=> ADP + GDP (R00332, EC 2.7.4.8). Catalysed by guanylate kinase: GPZ88_06625.
(4) GDP <=> GTP. ATP + GDP <=> ADP + GTP (R00330, EC 2.7.4.6). Catalysed by nucleoside-diphosphate kinase: GPZ88_00590.

Reaction sequence 3:
(1) IMP => N6-(1,2-Dicarboxyethyl)-AMP. GTP + IMP + L-Aspartate <=> GDP + Orthophosphate + N6-(1,2-Dicarboxyethyl)-AMP (R01135, EC 6.3.4.4). Catalysed by adenylosuccinate synthase: GPZ88_03755.
(2) N6-(1,2-Dicarboxyethyl)-AMP => AMP. N6-(1,2-Dicarboxyethyl)-AMP <=> Fumarate + AMP (R01083, EC 4.3.2.2). Catalysed by adenylosuccinate lyase: purB.
(3) AMP <=> ADP. ATP + AMP <=> 2 ADP (R00127, EC 2.7.4.3). Catalysed by adenylate kinase: GPZ88_04835.
(4) ADP <=> ATP. ATP + NDP <=> ADP + Nucleoside triphosphate (R00331, EC 2.7.4.6). Catalysed by nucleoside-diphosphate kinase: GPZ88_00590.

Reaction sequence 4:
(1) ADP => dADP. dADP + Thioredoxin disulfide + H2O <=> Thioredoxin + ADP (R02017, EC 1.17.4.1). Catalysed by ribonucleoside-diphosphate reductase alpha chain: nrdE (GPZ88_07505); ribonucleoside-diphosphate reductase beta chain: nrdF (GPZ88_07500).
(2) dADP <=> dATP. ATP + dADP <=> ADP + dATP (R01137, EC 2.7.4.6). Catalysed by nucleoside-diphosphate kinase: GPZ88_00590.
(3) New starting compound: GDP => dGDP. dGDP + Thioredoxin disulfide + H2O <=> GDP + Thioredoxin (R02019, EC 1.17.4.1). Catalysed by ribonucleoside-diphosphate reductase alpha chain: nrdE; ribonucleoside-diphosphate reductase beta chain: nrdF.
(4) dGDP <=> dGTP. ATP + dGDP <=> ADP + dGTP (R01857, EC 2.7.4.6). Catalysed by nucleoside-diphosphate kinase: GPZ88_00590.
(5) New starting compound: CDP => dCDP. dCDP + Thioredoxin disulfide + H2O <=> Thioredoxin + CDP (R02024, EC 1.17.4.1). Catalysed by ribonucleoside-diphosphate reductase alpha chain: nrdE; ribonucleoside-diphosphate reductase beta chain: nrdF.
(6) dCDP => dCTP. ATP + dCDP <=> ADP + dCTP (R02326, EC 2.7.4.6). Catalysed by nucleoside-diphosphate kinase: GPZ88_00590.
(7) New starting compound: UDP => dUDP. dUDP + Thioredoxin disulfide + H2O <=> Thioredoxin + UDP (R02018, EC 1.17.4.1). Catalysed by ribonucleoside-diphosphate reductase alpha chain: nrdE; ribonucleoside-diphosphate reductase beta chain: nrdF.
(8) dUDP => dUTP. ATP + dUDP <=> ADP + dUTP (R02331, EC 2.7.4.6). Catalysed by nucleoside-diphosphate kinase: GPZ88_00590.

Further reactions:
- Adenosine => Inosine. Adenosine + H2O <=> Inosine + Ammonia (R01560, EC 3.5.4.4). Catalysed by adenosine deaminase: GPZ88_01300.
- Inosine <=> Hypoxanthine. Inosine + Orthophosphate <=> Hypoxanthine + alpha-D-Ribose 1-phosphate (R01863, EC 2.4.2.1). Catalysed by purine-nucleoside phosphorylase: GPZ88_08105; purine-nucleoside phosphorylase: deoD (GPZ88_08115).
- Guanosine <=> Guanine. Guanosine + Orthophosphate <=> Guanine + alpha-D-Ribose 1-phosphate (R02147, EC 2.4.2.1). Catalysed by purine-nucleoside phosphorylase: GPZ88_08105; purine-nucleoside phosphorylase: deoD.
- D-Ribose 5-phosphate => 5-Phospho-alpha-D-ribose 1-diphosphate. ATP + D-Ribose 5-phosphate <=> AMP + 5-Phospho-alpha-D-ribose 1-diphosphate (R01049, EC 2.7.6.1). Catalysed by ribose-phosphate pyrophosphokinase: GPZ88_04590, GPZ88_08445.
- 1-(5'-Phosphoribosyl)-5-amino-4-imidazolecarboxamide <=> 5-Amino-4-imidazolecarboxyamide. 1-(5'-Phosphoribosyl)-5-amino-4-imidazolecarboxamide + Diphosphate <=> 5-Amino-4-imidazolecarboxyamide + 5-Phospho-alpha-D-ribose 1-diphosphate (R04378, EC 2.4.2.7). Catalysed by adenine phosphoribosyltransferase: GPZ88_07810.
- Hypoxanthine => IMP. IMP + Diphosphate <=> Hypoxanthine + 5-Phospho-alpha-D-ribose 1-diphosphate (R01132, EC 2.4.2.8). Catalysed by hypoxanthine phosphoribosyltransferase: hpt (GPZ88_04395).
- Adenine <=> Deoxyadenosine. Deoxyadenosine + Orthophosphate <=> Adenine + 2-Deoxy-D-ribose 1-phosphate (R02557, EC 2.4.2.1). Catalysed by purine-nucleoside phosphorylase: GPZ88_08105; purine-nucleoside phosphorylase: deoD.
- dAMP <=> dADP. ATP + dAMP <=> ADP + dADP (R01547, EC 2.7.4.3). Catalysed by adenylate kinase: GPZ88_04835.
- Deoxyadenosine => Deoxyinosine. Deoxyadenosine + H2O <=> Deoxyinosine + Ammonia (R02556, EC 3.5.4.4). Catalysed by adenosine deaminase: GPZ88_01300.
- Deoxyinosine <=> Hypoxanthine. Deoxyinosine + Orthophosphate <=> Hypoxanthine + 2-Deoxy-D-ribose 1-phosphate (R02748, EC 2.4.2.1). Catalysed by purine-nucleoside phosphorylase: GPZ88_08105; purine-nucleoside phosphorylase: deoD.
- AMP <=> Adenine. AMP + Diphosphate <=> Adenine + 5-Phospho-alpha-D-ribose 1-diphosphate (R00190, EC 2.4.2.7). Catalysed by adenine phosphoribosyltransferase: GPZ88_07810.
- Adenosine <=> Adenine. Adenosine + Orthophosphate <=> Adenine + alpha-D-Ribose 1-phosphate (R01561, EC 2.4.2.1). Catalysed by purine-nucleoside phosphorylase: GPZ88_08105; purine-nucleoside phosphorylase: deoD.
- Xanthine => Xanthosine 5'-phosphate. Xanthosine 5'-phosphate + Diphosphate <=> Xanthine + 5-Phospho-alpha-D-ribose 1-diphosphate (R02142, EC 2.4.2.22, 2.4.2.8). Catalysed by hypoxanthine phosphoribosyltransferase: hpt; xanthine phosphoribosyltransferase: GPZ88_08510.
- Xanthosine <=> Xanthine. Xanthosine + Orthophosphate <=> Xanthine + alpha-D-Ribose 1-phosphate (R02297, EC 2.4.2.1). Catalysed by purine-nucleoside phosphorylase: GPZ88_08105; purine-nucleoside phosphorylase: deoD.
- ATP => dATP. ATP + Formate <=> dATP + CO2 + H2O (R11634, EC 1.1.98.6). Catalysed by ribonucleoside-triphosphate reductase (formate): nrdD (GPZ88_03890).
- GMP => IMP. IMP + Ammonia + NADP+ <=> GMP + NADPH + H+ (R01134, EC 1.7.1.7). Catalysed by GMP reductase: guaC (GPZ88_08505).
- Guanine => GMP. GMP + Diphosphate <=> Guanine + 5-Phospho-alpha-D-ribose 1-diphosphate (R01229, EC 2.4.2.22, 2.4.2.8). Catalysed by hypoxanthine phosphoribosyltransferase: hpt; xanthine phosphoribosyltransferase: GPZ88_08510.
- dGTP => dGMP. dGTP + H2O <=> dGMP + Diphosphate (R01855, EC 3.6.1.-). Catalysed by XTP/dITP diphosphohydrolase: GPZ88_02410.
- dGMP <=> dGDP. ATP + dGMP <=> ADP + dGDP (R02090, EC 2.7.4.8). Catalysed by guanylate kinase: GPZ88_06625.
- N6-Succino-2-amino-2'-deoxyadenylate => dZMP. N6-Succino-2-amino-2'-deoxyadenylate <=> dZMP + Fumarate (R12851, EC 4.3.2.2). Catalysed by adenylosuccinate lyase: purB.
- dZMP => dZDP. dZMP + ATP <=> dZDP + ADP (R12852, EC 2.7.4.8). Catalysed by guanylate kinase: GPZ88_06625.
- dZDP => dZTP. dZDP + ATP <=> dZTP + ADP (R12853, EC 2.7.4.6). Catalysed by nucleoside-diphosphate kinase: GPZ88_00590.
- Deoxyguanosine <=> Guanine. Deoxyguanosine + Orthophosphate <=> Guanine + 2-Deoxy-D-ribose 1-phosphate (R01969, EC 2.4.2.1). Catalysed by purine-nucleoside phosphorylase: GPZ88_08105; purine-nucleoside phosphorylase: deoD.
- GTP => Guanosine 3'-diphosphate 5'-triphosphate. ATP + GTP <=> AMP + Guanosine 3'-diphosphate 5'-triphosphate (R00429, EC 2.7.6.5). Catalysed by GTP diphosphokinase / guanosine-3',5'-bis(diphosphate) 3'-diphosphatase: GPZ88_05410; GTP pyrophosphokinase: GPZ88_08455, GPZ88_09750.
- Guanosine 3',5'-bis(diphosphate) <=> GDP. Guanosine 3',5'-bis(diphosphate) + H2O <=> GDP + Diphosphate (R00336, EC 3.1.7.2). Catalysed by GTP diphosphokinase / guanosine-3',5'-bis(diphosphate) 3'-diphosphatase: GPZ88_05410.
- GTP => dGTP. GTP + Formate <=> dGTP + CO2 + H2O (R11633, EC 1.1.98.6). Catalysed by ribonucleoside-triphosphate reductase (formate): nrdD.
- IDP <=> ITP. ATP + IDP <=> ADP + ITP (R00722, EC 2.7.4.6). Catalysed by nucleoside-diphosphate kinase: GPZ88_00590.
- ITP => IMP. ITP + H2O <=> IMP + Diphosphate (R00720, EC 3.6.1.66). Catalysed by XTP/dITP diphosphohydrolase: GPZ88_02410.
- ADP-ribose => D-Ribose 5-phosphate. ADP-ribose + H2O <=> AMP + D-Ribose 5-phosphate (R01054, EC 3.6.1.13, 3.6.1.-). Catalysed by ADP-ribose diphosphatase: GPZ88_02015.
- alpha-D-Ribose 1-phosphate <=> D-Ribose 5-phosphate (R01057, EC 5.4.2.2, 5.4.2.7). Catalysed by phosphoglucomutase: GPZ88_09080; phosphopentomutase: GPZ88_08100.
- XTP => Xanthosine 5'-phosphate. XTP + H2O <=> Xanthosine 5'-phosphate + Diphosphate (R02720, EC 3.6.1.66). Catalysed by XTP/dITP diphosphohydrolase: GPZ88_02410.
- dIDP <=> dITP. ATP + dIDP <=> ADP + dITP (R03530, EC 2.7.4.6). Catalysed by nucleoside-diphosphate kinase: GPZ88_00590.
- dITP => 2'-Deoxyinosine 5'-phosphate. dITP + H2O <=> 2'-Deoxyinosine 5'-phosphate + Diphosphate (R03531, EC 3.6.1.66). Catalysed by XTP/dITP diphosphohydrolase: GPZ88_02410.

The pathway described above: Purine metabolism - Streptococcus ruminicola
KEGG pathway srum00230
Class: Metabolism > Nucleotide metabolism

Modules complete in this genome:
- De novo purine biosynthesis, PRPP + glutamine => IMP (M00048)
- Adenine ribonucleotide biosynthesis, IMP => ADP,ATP (M00049)
- Guanine ribonucleotide biosynthesis, IMP => GDP,GTP (M00050)
- Deoxyribonucleotide biosynthesis, ADP/GDP/CDP/UDP => dATP/dGTP/dCTP/dUTP (M00053)
- PRPP biosynthesis, ribose-5P => PRPP (M00005)
